# External stimuli response > light > UV-A/blue light > zeitlupe-mediated photoperception > substrate adaptor of SCF E3 ubiquitin ligase complex (ADO)

Organism: Oryza brachyantha
Source: MapMan bin assignment (PLAZA 5.0)

Genes assigned to this bin (3):
- LOC102714051 (adagio-like protein 3)
- LOC102722309 (adagio-like protein 1)
- OB02G13370

Identifier: 26.1.2.3.1
Parent bin: External stimuli response > light > UV-A/blue light > zeitlupe-mediated photoperception
